2-deoxy-D-ribose 1-phosphate degradation in Microsporum canis CBS 113480

Class: Carbohydrate degradation. Proteins placed by automatic annotation (unreviewed entries).

Sub-pathway: D-glyceraldehyde 3-phosphate and acetaldehyde from 2-deoxy-alpha-D-ribose 1-phosphate
Step 2 of 2: deoxyribose-phosphate aldolase (EC 4.1.2.4). Genes: MCYG_08118 (C5FZJ6)
  2-deoxy-D-ribose 5-phosphate = D-glyceraldehyde 3-phosphate + acetaldehyde [RHEA:12821]
